A KEGG organism pathway
Organism: Pseudomonas viridiflava (Prokaryotes > Bacteria > other Gammaproteobacteria > Pseudomonas)
The steps and any description are KEGG's general ones. This genome's genes are matched to them by orthology.
Only part of this genome's gene assignments is listed here.

[Reaction sequence 1 (genes listed for only part of it)]
1) CO2 + D-Ribulose 1,5-bisphosphate => 3-Phospho-D-glycerate. Reaction R00024.
2) 3-Phospho-D-glycerate => 3-Phospho-D-glyceroyl phosphate. ATP + 3-Phospho-D-glycerate <=> ADP + 3-Phospho-D-glyceroyl phosphate (R01512, EC 2.7.2.3). Catalysed by phosphoglycerate kinase: pgk (CFBP1590_0508).
3) 3-Phospho-D-glyceroyl phosphate => D-Glyceraldehyde 3-phosphate. D-Glyceraldehyde 3-phosphate + Orthophosphate + NAD+ <=> 3-Phospho-D-glyceroyl phosphate + NADH + H+ (R01061, EC 1.2.1.12). Catalysed by glyceraldehyde 3-phosphate dehydrogenase (phosphorylating): CFBP1590__1955, gap (CFBP1590__4237).
4) D-Glyceraldehyde 3-phosphate <=> Glycerone phosphate (R01015, EC 5.3.1.1). Catalysed by triosephosphate isomerase (TIM): tpiA (CFBP1590__4501).
5) D-Glyceraldehyde 3-phosphate + Glycerone phosphate => D-Fructose 1,6-bisphosphate. D-Fructose 1,6-bisphosphate <=> Glycerone phosphate + D-Glyceraldehyde 3-phosphate (R01068, EC 4.1.2.13). Catalysed by fructose-bisphosphate aldolase, class II: fba (CFBP1590_0512).
6) D-Fructose 1,6-bisphosphate => D-Fructose 6-phosphate. D-Fructose 1,6-bisphosphate + H2O <=> D-Fructose 6-phosphate + Orthophosphate (R00762, EC 3.1.3.11). Catalysed by fructose-1,6-bisphosphatase I: fbp (CFBP1590__4958).
7) D-Fructose 6-phosphate + D-Glyceraldehyde 3-phosphate <=> D-Erythrose 4-phosphate + D-Xylulose 5-phosphate (R01067, EC 2.2.1.1). Catalysed by transketolase: tktA (CFBP1590_0506), CFBP1590__2734, CFBP1590__2735, CFBP1590__4182, CFBP1590__4183.
8) D-Erythrose 4-phosphate + Glycerone phosphate => Sedoheptulose 1,7-bisphosphate. Sedoheptulose 1,7-bisphosphate <=> Glycerone phosphate + D-Erythrose 4-phosphate (R01829, EC 4.1.2.13). Catalysed by fructose-bisphosphate aldolase, class II: fba.
9) From the product of step 7: D-Erythrose 4-phosphate + D-Fructose 6-phosphate => Sedoheptulose 7-phosphate + D-Glyceraldehyde 3-phosphate. Sedoheptulose 7-phosphate + D-Glyceraldehyde 3-phosphate <=> D-Erythrose 4-phosphate + D-Fructose 6-phosphate (R08575, EC 2.2.1.2). Catalysed by transaldolase: tal (CFBP1590__1976).
10) From the product of step 8: Sedoheptulose 1,7-bisphosphate => Sedoheptulose 7-phosphate. Reaction R01845.
11) Sedoheptulose 7-phosphate + D-Glyceraldehyde 3-phosphate <=> D-Ribose 5-phosphate + D-Xylulose 5-phosphate (R01641, EC 2.2.1.1). Catalysed by transketolase: tktA, CFBP1590__2734, CFBP1590__2735, CFBP1590__4182, CFBP1590__4183.
12) D-Ribose 5-phosphate <=> D-Ribulose 5-phosphate (R01056, EC 5.3.1.6). Catalysed by ribose 5-phosphate isomerase A: rpiA (CFBP1590__5115); ribose 5-phosphate isomerase B: CFBP1590__2695.
13) From the product of step 11: D-Xylulose 5-phosphate => D-Ribulose 5-phosphate. D-Ribulose 5-phosphate <=> D-Xylulose 5-phosphate (R01529, EC 5.1.3.1). Catalysed by ribulose-phosphate 3-epimerase: rpe (CFBP1590_0673).
14) D-Ribulose 5-phosphate => D-Ribulose 1,5-bisphosphate. Reaction R01523.

[Reaction sequence 2 (genes listed for only part of it)]
1) Phosphoenolpyruvate => Oxaloacetate. Orthophosphate + Oxaloacetate <=> H2O + Phosphoenolpyruvate + CO2 (R00345, EC 4.1.1.31). Catalysed by phosphoenolpyruvate carboxylase: ppc (CFBP1590__4074).
2) Oxaloacetate <=> L-Aspartate. Reaction R00355.
3) L-Aspartate <=> Oxaloacetate. Reaction R00355.
4) Oxaloacetate => Phosphoenolpyruvate. ATP + Oxaloacetate <=> ADP + Phosphoenolpyruvate + CO2 (R00341, EC 4.1.1.49). Catalysed by phosphoenolpyruvate carboxykinase (ATP): pckA (CFBP1590_0332).

[Further reactions]
- (S)-Malate <=> Pyruvate + CO2. (S)-Malate + NADP+ <=> Pyruvate + CO2 + NADPH + H+ (R00216, EC 1.1.1.40). Catalysed by malate dehydrogenase (oxaloacetate-decarboxylating)(NADP+): maeB (CFBP1590__4921).

The pathway described above: Carbon fixation in photosynthetic organisms - Pseudomonas viridiflava
KEGG pathway pvd00710
Class: Metabolism > Energy metabolism
